One carbon pool by folate - Candidatus Nitronauta litoralis
KEGG pathway nli00670
Organism: Candidatus Nitronauta litoralis (Prokaryotes > Bacteria > Nitrospinota > Nitronauta)
Genes are placed on KEGG's reference pathway by orthology. The organism may not use every step.
Only part of this genome's gene assignments is listed here.
Class: Metabolism > Metabolism of cofactors and vitamins

[C1-unit interconversion, prokaryotes (module M00140, complete in this genome)]
1) Tetrahydrofolate <=> 5,10-Methylenetetrahydrofolate. 5,10-Methylenetetrahydrofolate + Glycine + H2O <=> Tetrahydrofolate + L-Serine (R00945, EC 2.1.2.1). Catalysed by glycine hydroxymethyltransferase: G3M70_16550.
2) 5,10-Methylenetetrahydrofolate <=> 5,10-Methenyltetrahydrofolate. 5,10-Methylenetetrahydrofolate + NADP+ <=> 5,10-Methenyltetrahydrofolate + NADPH (R01220, EC 1.5.1.5). Catalysed by methylenetetrahydrofolate dehydrogenase (NADP+) / methenyltetrahydrofolate cyclohydrolase: folD (G3M70_03010).
3) 5,10-Methenyltetrahydrofolate <=> 10-Formyltetrahydrofolate. 5,10-Methenyltetrahydrofolate + H2O <=> 10-Formyltetrahydrofolate + H+ (R01655, EC 3.5.4.9). Catalysed by methylenetetrahydrofolate dehydrogenase (NADP+) / methenyltetrahydrofolate cyclohydrolase: folD.
4) 10-Formyltetrahydrofolate <=> Tetrahydrofolate. Tetrahydrofolate + Formate + ATP <=> ADP + Orthophosphate + 10-Formyltetrahydrofolate (R00943, EC 6.3.4.3). Catalysed by formate--tetrahydrofolate ligase: G3M70_06970.

[Methionine degradation (module M00035, partly present)]
1) L-Methionine => S-Adenosyl-L-methionine. Orthophosphate + Diphosphate + S-Adenosyl-L-methionine <=> ATP + L-Methionine + H2O (R00177, EC 2.5.1.6). Catalysed by S-adenosylmethionine synthetase: G3M70_17435.
2) S-Adenosyl-L-methionine => S-Adenosyl-L-homocysteine. Reaction R04858.
3) S-Adenosyl-L-homocysteine => L-Homocysteine. S-Adenosyl-L-homocysteine + H2O <=> Adenosine + L-Homocysteine (R00192, EC 3.13.2.1). Catalysed by adenosylhomocysteinase: G3M70_17255.
4) L-Serine + L-Homocysteine => L-Cystathionine. Reaction R01290.

[Further reactions]
- 5-Methyltetrahydrofolate <=> Tetrahydrofolate. 5-Methyltetrahydrofolate + L-Homocysteine <=> Tetrahydrofolate + L-Methionine (R00946, EC 2.1.1.13). Catalysed by 5-methyltetrahydrofolate--homocysteine methyltransferase: G3M70_04330.
- Tetrahydrofolate <=> 5,10-Methylenetetrahydrofolate. [Protein]-S8-aminomethyldihydrolipoyllysine + Tetrahydrofolate <=> Dihydrolipoylprotein + 5,10-Methylenetetrahydrofolate + Ammonia (R04125, EC 2.1.2.10). Catalysed by glycine cleavage system T protein (aminomethyltransferase): gcvT (G3M70_10280).
- 5,10-Methylenetetrahydrofolate => 5-Methyltetrahydrofolate. 5-Methyltetrahydrofolate + NAD+ <=> 5,10-Methylenetetrahydrofolate + NADH + H+ (R07168, EC 1.5.1.54). Catalysed by methylenetetrahydrofolate reductase (NADH): metF (G3M70_16755).
- 5,10-Methenyltetrahydrofolate => Folinic acid. Folinic acid <=> 5,10-Methenyltetrahydrofolate + H2O (R02300, EC 2.1.2.10). Catalysed by glycine cleavage system T protein (aminomethyltransferase): gcvT.
- Folinic acid => 5,10-Methenyltetrahydrofolate. ATP + Folinic acid + H+ <=> ADP + Orthophosphate + 5,10-Methenyltetrahydrofolate (R02301, EC 6.3.3.2). Catalysed by 5-formyltetrahydrofolate cyclo-ligase: G3M70_01280, G3M70_09145.
- 5,10-Methenyltetrahydrofolate => Tetrahydrofolate. 5'-Phosphoribosylglycinamide + 5,10-Methenyltetrahydrofolate + H2O <=> 5'-Phosphoribosyl-N-formylglycinamide + Tetrahydrofolate (R04326, EC 2.1.2.2). Catalysed by phosphoribosylglycinamide formyltransferase 1: G3M70_09925, G3M70_12655.
- 10-Formyltetrahydrofolate <=> Tetrahydrofolate. 10-Formyltetrahydrofolate + 5'-Phosphoribosylglycinamide <=> Tetrahydrofolate + 5'-Phosphoribosyl-N-formylglycinamide (R04325, EC 2.1.2.2). Catalysed by phosphoribosylglycinamide formyltransferase 1: G3M70_09925, G3M70_12655.
- 10-Formyltetrahydrofolate <=> Tetrahydrofolate. 10-Formyltetrahydrofolate + 1-(5'-Phosphoribosyl)-5-amino-4-imidazolecarboxamide <=> Tetrahydrofolate + 1-(5'-Phosphoribosyl)-5-formamido-4-imidazolecarboxamide (R04560, EC 2.1.2.3). Catalysed by phosphoribosylaminoimidazolecarboxamide formyltransferase / IMP cyclohydrolase: purH (G3M70_07955).

[Other genes on the map]
- G3M70_10290: aminomethyl-transferring glycine dehydrogenase subunit GcvPA [K00282; EC 1.4.4.2]
- G3M70_12815: glycine dehydrogenase subunit 2 [K00283; EC 1.4.4.2]
- lpdA (G3M70_15785): dihydrolipoyl dehydrogenase [K00382; EC 1.8.1.4]
- G3M70_16790: NAD(P)/FAD-dependent oxidoreductase [K00382; EC 1.8.1.4]
- gcvH (G3M70_10285): glycine cleavage system H protein [K02437]

[Modules complete in this genome]
- C1-unit interconversion, prokaryotes (M00140)
- Glycine cleavage system (M00621)
